Siroheme biosynthesis in Pseudoduganella lutea

Class: Porphyrin-containing compound metabolism. Proteins placed by automatic annotation (unreviewed entries).

Other members. Genes: cobA (EWM63_05350, A0A4P6KUR1)
